MapMan bin: Secondary metabolism > terpenoids > methylerythritol phosphate (MEP) pathway > 2-C-methyl-D-erythritol 2,4-cyclodiphosphate synthase
Species: Punica granatum
Database: MapMan bin assignment (PLAZA 5.0)
Identifier: 9.1.2.6
Parent bin: Secondary metabolism > terpenoids > methylerythritol phosphate (MEP) pathway

Genes assigned to this bin (1):
- PGR031G3114
